# Cell wall organisation > cutin and suberin > cutin polyester biosynthesis > lysophospholipase (BDG)

Organism: Panicum hallii
Source: MapMan bin assignment (PLAZA 5.0)

Genes assigned to this bin (3):
- Pahal.2G492400
- Pahal.4G339900
- Pahal.9G405200

Identifier: 21.9.5.1
Parent bin: Cell wall organisation > cutin and suberin > cutin polyester biosynthesis
